L-serine biosynthesis in Xenorhabdus stockiae

Class: Amino-acid biosynthesis. Proteins placed by automatic annotation (unreviewed entries).

Sub-pathway: L-serine from 3-phospho-D-glycerate
Step 1 of 3: phosphoglycerate dehydrogenase (EC 1.1.1.95); 2-oxoglutarate reductase (EC 1.1.1.399). Genes: Xsto_02590 (A0A2D0KNN4)
  (2R)-3-phosphoglycerate + NAD(+) = 3-phosphooxypyruvate + NADH + H(+) [RHEA:12641]
  (R)-2-hydroxyglutarate + NAD(+) = 2-oxoglutarate + NADH + H(+) [RHEA:49612]
Step 2 of 3: phosphoserine transaminase (EC 2.6.1.52). Genes: serC (D3YJ88), serC (Xsto_00546, A0A2D0KV11)
  O-phospho-L-serine + 2-oxoglutarate = 3-phosphooxypyruvate + L-glutamate [RHEA:14329]
  4-(phosphooxy)-L-threonine + 2-oxoglutarate = (R)-3-hydroxy-2-oxo-4-phosphooxybutanoate + L-glutamate [RHEA:16573]
Step 3 of 3: phosphoserine phosphatase (EC 3.1.3.3). Genes: Xsto_01226 (A0A2D0KS87)
  O-phospho-L-serine + H2O = L-serine + phosphate [RHEA:21208]
  O-phospho-D-serine + H2O = D-serine + phosphate [RHEA:24873]
